One subsystem of EMBL GEMs Desulfonatronospira thiodismutans ASO3 1, a genome-scale metabolic model of Desulfonatronospira thiodismutans ASO3 1: 6 reactions and 3 genes.
The model file names no subsystems; reactions are grouped by the subsystem or pathway that their identifiers have in BiGG, VMH, KEGG or MetaCyc, so a group may be only a fragment of its pathway.

1. Nicotinate-mononucleotide adenylyltransferase, EC 6.3.5.1
   ATP + Deamino-NAD+ + L-Glutamine + H2O => AMP + L-Glutamate + H+ + NAD+ + Diphosphate  (cytosol)
   Genes: WP_008871159.1

2. Nicotinamide ribonucleotide phosphohydrolase, EC 3.1.3.5
   H2O + NMN => Phosphate + N Ribosylnicotinamide C11H15N2O5  (cytosol)
   Genes: WP_008871131.1

3. Purine nucleoside phosphorylase, EC 2.4.2.1
   Phosphate + N Ribosylnicotinamide C11H15N2O5 <=> H+ + Nicotinamide + Alpha-D-Ribose 1-phosphate  (cytosol)
   Genes: WP_008870270.1

4. Nucleotide phosphatase, EC 2.4.2.1
   H+ + Nicotinate + Alpha-D-Ribose 1-phosphate => Phosphate + Nicotinate D-ribonucleoside  (cytosol)
   Genes: WP_008870270.1

5. Nicotinate D-ribonucleotide synthase (ATP), EC 2.7.1.173
   ATP + Nicotinate D-ribonucleoside => ADP + H+ + Nicotinate D-ribonucleotide  (cytosol)

6. 5'-nucleotidase, EC 3.1.3.5
   H2O + Nicotinate D-ribonucleotide => Phosphate + Nicotinate D-ribonucleoside  (cytosol)
   Genes: WP_008871131.1

Subsystem: NAD Metabolism